Adenosylcobalamin biosynthesis in Oceanihabitans sediminis

Class: Cofactor biosynthesis. Proteins placed by automatic annotation (unreviewed entries).

Sub-pathway: adenosylcobalamin from cob(II)yrinate a,c-diamide
Step 2 of 7: corrinoid adenosyltransferase (EC 2.5.1.17). Genes: DU428_09275 (A0A368P5E6)
  2 cob(II)yrinate a,c diamide + reduced [electron-transfer flavoprotein] + 2 ATP = 2 adenosylcob(III)yrinate a,c-diamide + 2 triphosphate + oxidized [electron-transfer flavoprotein] + 3 H(+) [RHEA:11528]
  2 cob(II)alamin + reduced [electron-transfer flavoprotein] + 2 ATP = 2 adenosylcob(III)alamin + 2 triphosphate + oxidized [electron-transfer flavoprotein] + 3 H(+) [RHEA:28671]
